Streptomyces sp. RPA4-2
=======================

Carbohydrate-active enzymes of this genome, by CAZy family (locus or protein name [GenBank protein]).
Taxonomy ID: 2721244
Lineage: cellular organisms; Bacteria; Bacillati; Actinomycetota; Actinomycetes; Kitasatosporales; Streptomycetaceae; Streptomyces; unclassified Streptomyces
Glycoside Hydrolases (GH) in 162 proteins; GlycosylTransferases (GT) in 71 proteins; Polysaccharide Lyases (PL) in 7 proteins; Carbohydrate Esterases (CE) in 12 proteins; Auxiliary Activitys (AA) in 3 proteins; Carbohydrate-Binding Modules (CBM) in 76 proteins

GH1
  HEP85_13915 [QIY62560.1]
  HEP85_15550 [QIY62806.1]
  HEP85_35525 [QIY65922.1]
GH2
  HEP85_34860 [QIY65816.1]
  HEP85_05435 [QIY61217.1]
  HEP85_41150 [QIY67867.2]
  HEP85_02550 [QIY60777.1]
  HEP85_30670 [QIY65176.1]
  HEP85_43495 [QIY67074.1]
  HEP85_35835 [XDO61342.1]
  HEP85_04285 [QIY67198.2]
GH3
  HEP85_13420 [QIY62489.1]
  HEP85_24205 [QIY64148.1]
  HEP85_26695 [QIY64552.1]
  HEP85_34945 [QIY65830.1]
  HEP85_15335 [QIY67364.2]
GH4
  HEP85_32760 [QIY65492.1]
  HEP85_14770 [QIY62693.1]
  HEP85_35775 [QIY65961.1]
GH5
  HEP85_33995 [QIY65673.1]
  HEP85_34910 [QIY65823.1]
  HEP85_35980 [QIY65991.1]
GH5+CBM2
  HEP85_41475 [QIY66744.2]
GH6
  HEP85_15750 [QIY62830.1]
GH6+CBM3
  HEP85_41480 [QIY66745.1]
GH13
  HEP85_32875 [QIY65511.1]
  HEP85_27715 (TreS) [QIY64718.1]
  HEP85_12350 [QIY62330.1]
  HEP85_02410 [QIY60754.1]
  HEP85_03640 [QIY60953.1]
  HEP85_03645 (TreS) [QIY60954.1]
  HEP85_04725 [QIY61110.1]
  HEP85_30440 (TreY) [QIY65139.2]
  HEP85_12355 [QIY62331.1]
  HEP85_03075 [QIY60861.1]
  HEP85_27720 [XDO61165.1]
GH13+CBM41+CBM41+CBM48+GH13
  HEP85_12345 (PulA) [QIY62329.2]
GH15
  HEP85_32465 [QIY65451.1]
  HEP85_33855 [QIY65654.1]
  HEP85_10150 [QIY61966.1]
  HEP85_01045 [QIY60541.1]
  HEP85_09810 [QIY67285.1]
GH16
  HEP85_02850 [QIY60826.1]
GH16+CBM13
  HEP85_35580 [QIY65930.1]
GH16+CBM6
  HEP85_32735 [QIY65489.2]
GH18
  HEP85_13800 [QIY62544.2]
  HEP85_21820 [QIY63774.2]
GH18+CBM13
  HEP85_43405 [QIY67907.2]
GH18+CBM5
  HEP85_35030 [QIY67732.2]
GH20
  HEP85_15470 [QIY67367.1]
  HEP85_24795 [QIY64236.1]
  HEP85_16265 [QIY67384.2]
GH23
  HEP85_19450 [QIY63412.2]
GH25
  HEP85_10240 [QIY67291.1]
  HEP85_27850 [QIY64734.1]
GH27
  HEP85_34725 [QIY67728.2]
GH27+CBM35
  HEP85_03755 [QIY60969.1]
GH27+CBM51
  HEP85_05785 [QIY67226.1]
GH29
  HEP85_33955 [QIY65666.1]
GH30
  HEP85_15855 [QIY62847.1]
GH30+CBM13
  HEP85_28200 [QIY64792.1]
GH31
  HEP85_16390 (YicI) [QIY62932.1]
  HEP85_07645 [QIY61580.1]
GH32
  HEP85_37680 [QIY66241.1]
  HEP85_44860 [XDO61393.1]
GH33
  HEP85_13885 [QIY67343.2]
  HEP85_12545 [QIY62362.1]
  HEP85_32140 [QIY65403.1]
GH35
  HEP85_11290 [QIY62153.1]
  HEP85_13550 [QIY62510.1]
GH36
  HEP85_34745 [QIY65797.1]
  HEP85_03780 [XDO60686.1]
GH38
  HEP85_34005 [QIY65674.1]
  HEP85_34855 [QIY65815.2]
GH39
  HEP85_09525 [QIY67279.1]
  HEP85_36925 [QIY66127.1]
GH42
  HEP85_36520 [QIY66072.1]
GH43+CBM91
  HEP85_10470 [QIY62019.1]
GH46
  HEP85_11380 [QIY62168.1]
  HEP85_31110 [QIY65238.1]
GH54+CBM13
  HEP85_42645 [QIY66933.2]
GH54+CBM42
  HEP85_01875 [QIY60668.1]
GH55
  HEP85_03740 [QIY60966.1]
GH63
  HEP85_41495 [QIY66747.1]
  HEP85_13740 [XDO60901.1]
GH64
  HEP85_03790 [QIY60974.2]
GH65
  HEP85_37940 [QIY66281.1]
  HEP85_40835 [XDO61461.1]
GH71
  HEP85_30965 [QIY65217.1]
GH75
  HEP85_04600 [QIY67203.1]
  HEP85_32110 [QIY65397.1]
GH76
  HEP85_42385 [QIY66896.1]
GH77
  HEP85_14680 (MalQ) [QIY62680.1]
GH78
  HEP85_42380 [QIY67891.2]
  HEP85_03375 [QIY60909.1]
GH87
  HEP85_05120 [QIY61170.1]
GH87+CBM32
  HEP85_32880 [QIY65512.2]
  HEP85_43210 [QIY67905.2]
GH87+CBM32+CBM32
  HEP85_30975 [XDO61242.1]
GH87+CBM6+CBM32
  HEP85_30970 [XDO61241.1]
GH92
  HEP85_30065 [QIY65080.1]
  HEP85_41330 [QIY66720.2]
  HEP85_05615 (fragment) [QIY61248.1]
  HEP85_43435 [QIY67065.2]
  HEP85_34895 [XDO61323.1]
GH92+CBM13
  HEP85_02890 [QIY60834.1]
GH92+CBM6+CBM6+CBM6
  HEP85_03040 [QIY67165.2]
GH95
  HEP85_03750 [QIY60968.1]
  HEP85_34185 [QIY65703.1]
GH105
  HEP85_36295 [QIY66037.1]
GH114
  HEP85_35800 [QIY65965.1]
  HEP85_42150 (fragment) [QIY67887.2]
GH120+CBM32
  HEP85_41120 [XDO61471.1]
GH130
  HEP85_02420 [QIY67149.2]
GH135
  HEP85_42155 [QIY66858.1]
GH142+CBMnc
  HEP85_01635 [QIY60630.1]
GH154
  HEP85_30645 [QIY65172.1]
GH158+CBM32
  HEP85_03730 [XDO60685.1]
GH171
  HEP85_09330 [QIY61844.1]
GH176
  HEP85_41490 [QIY66746.1]
  HEP85_29565 [XDO61213.1]
  HEP85_13745 [XDO60902.1]
GH178
  HEP85_12880 [QIY62410.1]
GH184
  HEP85_26155 [QIY64467.1]
GH195+CBM32
  HEP85_30980 [QIY65218.1]
GHnc
  HEP85_12945 [QIY62420.1]
  HEP85_09975 [QIY61939.1]
  HEP85_25725 [QIY64393.1]
  HEP85_26370 [QIY64502.1]
  HEP85_37765 [QIY66257.1]
  HEP85_11180 [QIY62135.1]
GHnc+CBM50
  HEP85_17145 [QIY63046.1]
  HEP85_09685 [QIY61900.1]
  HEP85_17150 [QIY63047.1]
  HEP85_33885 [XDO61305.1]
GT1
  HEP85_34830 (fragment) [QIY65811.1]
  HEP85_01215 [QIY60567.1]
  HEP85_00630 [QIY60481.1]
  HEP85_30490 (MgT) [QIY65147.1]
  HEP85_44675 (fragment) [XDO61321.1]
  HEP85_00605 [XDO60602.1]
  HEP85_30830 [XDO61238.1]
GT2
  HEP85_20185 [QIY63517.1]
  HEP85_25440 [QIY64345.2]
  HEP85_09505 [QIY61873.1]
  HEP85_16490 [QIY62949.1]
  HEP85_07870 [QIY61610.1]
  HEP85_22170 [QIY63826.1]
  HEP85_21790 [QIY63769.1]
  HEP85_24900 [QIY64253.1]
  HEP85_16485 [QIY62948.1]
  HEP85_25430 [QIY64343.1]
  HEP85_02795 [QIY67158.1]
  HEP85_37480 [QIY66210.1]
  HEP85_05495 [QIY61227.1]
  HEP85_15740 [QIY62829.1]
  HEP85_16480 [QIY62947.1]
  HEP85_14290 [QIY62620.1]
  HEP85_16810 [QIY62994.1]
  HEP85_14240 [QIY62612.1]
  HEP85_16565 [XDO60962.1]
GT4
  HEP85_30930 [QIY65211.1]
  HEP85_33905 (GlgA) [QIY67712.1]
  HEP85_26355 [QIY64500.1]
  HEP85_07810 [QIY61601.1]
  HEP85_15075 [QIY62735.1]
  HEP85_32505 [QIY67676.2]
  HEP85_07815 [QIY61602.1]
  HEP85_16560 [QIY62958.1]
  HEP85_08345 [QIY61691.1]
  HEP85_14295 [QIY67347.2]
  HEP85_11940 [QIY62260.1]
  HEP85_19065 (MshA) [QIY63345.1]
  HEP85_30905 [QIY67643.1]
  HEP85_32635 [XDO61279.1]
  HEP85_09820 [XDO60827.1]
  HEP85_15100 [XDO60934.1]
  HEP85_42180 (PelF) [XDO61500.1]
  HEP85_12890 [XDO60882.1]
GT20
  HEP85_18680 [QIY63285.1]
GT28
  HEP85_11685 (MurG) [QIY62217.1]
  HEP85_06600 [QIY61398.1]
GT35
  HEP85_27730 [QIY67591.1]
GT39
  HEP85_17450 [QIY63095.1]
GT51
  HEP85_21680 [QIY67473.1]
  HEP85_16000 [QIY62871.1]
  HEP85_13265 [QIY62461.1]
  HEP85_22345 [QIY63853.1]
  HEP85_25775 [QIY64402.1]
  HEP85_20805 [XDO61046.1]
GT81
  HEP85_18675 [QIY63284.1]
GT87
  HEP85_14150 (fragment) [QIY67344.2]
  HEP85_04760 [QIY61116.2]
  HEP85_12970 [XDO60885.1]
  HEP85_44210 [XDO61002.1]
GT119
  HEP85_11690 (FtsW) [QIY62218.1]
  HEP85_14410 (RodA) [QIY62637.1]
  HEP85_21055 [QIY63655.1]
  HEP85_27025 [QIY67573.1]
GT121
  HEP85_15085 [QIY62737.1]
GTnc
  HEP85_22575 (fragment) [QIY67492.2]
  HEP85_33355 [QIY65585.1]
  HEP85_09510 [QIY61874.1]
  HEP85_16755 [XDO60966.1]
  HEP85_09660 [QIY61897.2]
PL1
  HEP85_10460 [QIY62017.1]
  HEP85_36155 [XDO61357.1]
PL3
  HEP85_36160 [QIY66018.1]
PL7
  HEP85_34955 [QIY65832.1]
PL31
  HEP85_11150 [QIY62130.1]
PL38
  HEP85_07990 [QIY61630.1]
PLnc
  HEP85_19055 [XDO61012.1]
CE4
  HEP85_34100 [QIY65688.1]
  HEP85_21850 [QIY63779.1]
  HEP85_30820 [QIY65200.1]
  HEP85_06605 [QIY61399.1]
  HEP85_04580 [QIY61089.1]
CE4+GT2
  HEP85_16350 [QIY62924.1]
CE7
  HEP85_04670 [QIY61100.1]
CE8
  HEP85_10455 [QIY62016.1]
CE9
  HEP85_18705 (NagA) [QIY63288.1]
CE14
  HEP85_26090 (MshB) [QIY64455.1]
  HEP85_42240 [QIY66872.1]
  HEP85_25405 (McA) (fragment) [QIY67549.1]
AA10
  HEP85_15720 [QIY62828.2]
  HEP85_09555 [QIY61881.1]
  HEP85_30370 [QIY65130.1]
CBM2
  HEP85_30700 [XDO61234.1]
CBM2+GH18
  HEP85_15555 [QIY62807.1]
  HEP85_27435 [QIY64673.1]
CBM6
  HEP85_32250 [QIY65421.1]
  HEP85_36880 [QIY66121.1]
CBM11+GH3
  HEP85_28205 [XDO61175.1]
CBM12+GH19
  HEP85_03870 [QIY60986.1]
CBM13
  HEP85_03160 [QIY60876.1]
  HEP85_39220 [QIY66444.1]
  HEP85_23365 [QIY64010.1]
CBM13+CBMnc
  HEP85_42410 [XDO61504.1]
CBM13+GH18
  HEP85_03150 [QIY60874.1]
CBM13+GH19
  HEP85_02405 [QIY60753.1]
CBM13+GH55
  HEP85_03155 [QIY60875.1]
CBM16+GH18
  HEP85_25595 [QIY64371.1]
  HEP85_32765 [QIY65493.1]
  HEP85_28865 [QIY67612.2]
CBM32+CBM32
  HEP85_43595 [QIY67093.1]
CBM32+CBM32+CBM32+CBM35+GH87
  HEP85_01815 [QIY60661.1]
CBM32+CBM32+CBM32+GH16
  HEP85_41325 [QIY67876.2]
CBM32+CBM32+CBM32+GH2
  HEP85_39360 [QIY66461.1]
  HEP85_34720 [QIY65793.1]
CBM32+CBM32+GH55
  HEP85_43000 [QIY66994.1]
CBM32+GH64
  HEP85_02445 [QIY60760.1]
CBM32+GH95+CBM32
  HEP85_41115 [XDO61470.1]
CBM35
  HEP85_18715 [QIY63290.1]
CBM35+CBM35+GH31
  HEP85_02055 [QIY60697.1]
CBM42
  HEP85_10675 [QIY62052.1]
CBM48+GH13
  HEP85_30445 (GlgX) [QIY65140.1]
  HEP85_03625 (GlgX) [QIY60950.1]
  HEP85_27800 (GlgX) [QIY67595.2]
  HEP85_30415 (TreZ) [XDO61221.1]
CBM50
  HEP85_41765 [QIY66793.1]
  HEP85_33435 [QIY65599.1]
CBM50+GHnc
  HEP85_23565 [QIY64042.1]
CBM66+CBM66+CBM66+GH32+CBM66
  HEP85_37685 [QIY66242.1]
CBM67+GH78
  HEP85_02950 [QIY67161.2]
CBM67+GH78+CBM67
  HEP85_36345 [QIY66043.1]
CBM92
  HEP85_41360 (fragment) [QIY66725.1]
  HEP85_41355 [QIY66724.2]
CBMnc
  HEP85_34210 [QIY65707.2]
  HEP85_16955 [QIY67395.1]
  HEP85_41810 [QIY67881.2]
  HEP85_35860 [QIY65972.2]
CBMnc+GH92
  HEP85_30070 [QIY67632.2]